Pyrroloquinoline quinone biosynthesis in Paracoccus thiocyanatus

Class: Cofactor biosynthesis. Proteins placed by automatic annotation (unreviewed entries).

Member: pyrroloquinoline-quinone synthase (EC 1.3.3.11). Genes: pqqC (DIE28_13910, A0A1N6QM72)
  6-(2-amino-2-carboxyethyl)-7,8-dioxo-1,2,3,4,7,8-hexahydroquinoline-2,4-dicarboxylate + 3 O2 = pyrroloquinoline quinone + 2 H2O2 + 2 H2O + H(+) [RHEA:10692]
Member: PqqA peptide cyclase (EC 1.21.98.4). Genes: pqqE (DIE28_13900, A0A3D8PAD3)
  [PQQ precursor protein] + S-adenosyl-L-methionine = E-Y cross-linked-[PQQ precursor protein] + 5'-deoxyadenosine + L-methionine + H(+) [RHEA:56836]
Other members. Genes: pqqA (DIE28_13920, A0A1N6QLS4), pqqB (DIE28_13915, A0A3D8P8J5), pqqD (DIE28_13905, A0A3D8PAR4)
